# Lipopolysaccharide biosynthesis - Winogradskyella sp. PG-2
KEGG pathway win00540
Organism: Winogradskyella sp. PG-2 (Prokaryotes > Bacteria > Bacteroidota > Winogradskyella)
Projected from a reference pathway through KEGG orthologs, so not all of it need apply to this organism.
Class: Metabolism > Glycan biosynthesis and metabolism

## KDO2-lipid A biosynthesis, Raetz pathway, LpxL-LpxM type (module M00060, partly present)
1. UDP-N-acetyl-alpha-D-glucosamine => UDP-3-O-(3-hydroxytetradecanoyl)-N-acetylglucosamine. (3R)-3-Hydroxytetradecanoyl-[acyl-carrier protein] + UDP-N-acetyl-alpha-D-glucosamine <=> Acyl-carrier protein + UDP-3-O-(3-hydroxytetradecanoyl)-N-acetylglucosamine (R04567, EC 2.3.1.129). Catalysed by UDP-N-acetylglucosamine acyltransferase: WPG_3204.
2. UDP-3-O-(3-hydroxytetradecanoyl)-N-acetylglucosamine => UDP-3-O-(3-hydroxytetradecanoyl)-D-glucosamine. UDP-3-O-(3-hydroxytetradecanoyl)-N-acetylglucosamine + H2O <=> UDP-3-O-(3-hydroxytetradecanoyl)-D-glucosamine + Acetate (R04587, EC 3.5.1.108). Catalysed by UDP-3-O-[3-hydroxymyristoyl] N-acetylglucosamine deacetylase / 3-hydroxyacyl-[acyl-carrier-protein] dehydratase: WPG_3205.
3. UDP-3-O-(3-hydroxytetradecanoyl)-D-glucosamine => UDP-2,3-bis(3-hydroxytetradecanoyl)glucosamine. UDP-3-O-(3-hydroxytetradecanoyl)-D-glucosamine + (3R)-3-Hydroxytetradecanoyl-[acyl-carrier protein] <=> UDP-2,3-bis(3-hydroxytetradecanoyl)glucosamine + Acyl-carrier protein (R04550, EC 2.3.1.191). Catalysed by UDP-3-O-[3-hydroxymyristoyl] glucosamine N-acyltransferase: WPG_3202, WPG_3206, WPG_3159.
4. UDP-2,3-bis(3-hydroxytetradecanoyl)glucosamine => Lipid X. UDP-2,3-bis(3-hydroxytetradecanoyl)glucosamine + H2O <=> UMP + Lipid X (R04549, EC 3.6.1.54). Catalysed by UDP-2,3-diacylglucosamine hydrolase: WPG_1226.
5. UDP-2,3-bis(3-hydroxytetradecanoyl)glucosamine + Lipid X => Lipid A disaccharide. UDP-2,3-bis(3-hydroxytetradecanoyl)glucosamine + Lipid X <=> UDP + Lipid A disaccharide (R04606, EC 2.4.1.182). Catalysed by lipid-A-disaccharide synthase: WPG_1921.
6. Lipid A disaccharide => 2,3,2'3'-Tetrakis(3-hydroxytetradecanoyl)-D-glucosaminyl-1,6-beta-D-glucosamine 1,4'-bisphosphate. ATP + Lipid A disaccharide <=> ADP + 2,3,2'3'-Tetrakis(3-hydroxytetradecanoyl)-D-glucosaminyl-1,6-beta-D-glucosamine 1,4'-bisphosphate (R04657, EC 2.7.1.130). Catalysed by tetraacyldisaccharide 4'-kinase: WPG_2059.
7. 2,3,2'3'-Tetrakis(3-hydroxytetradecanoyl)-D-glucosaminyl-1,6-beta-D-glucosamine 1,4'-bisphosphate => 3-Deoxy-D-manno-octulosonyl-lipid IV(A). 2,3,2'3'-Tetrakis(3-hydroxytetradecanoyl)-D-glucosaminyl-1,6-beta-D-glucosamine 1,4'-bisphosphate + CMP-3-deoxy-D-manno-octulosonate <=> 3-Deoxy-D-manno-octulosonyl-lipid IV(A) + CMP (R04658, EC 2.4.99.12). Catalysed by 3-deoxy-D-manno-octulosonic-acid transferase: WPG_0782.
8. 3-Deoxy-D-manno-octulosonyl-lipid IV(A) => KDO2-lipid IVA. 3-Deoxy-D-manno-octulosonyl-lipid IV(A) + CMP-3-deoxy-D-manno-octulosonate <=> KDO2-lipid IVA + CMP (R05074, EC 2.4.99.13). Catalysed by 3-deoxy-D-manno-octulosonic-acid transferase: WPG_0782.
9. KDO2-lipid IVA => Lauroyl-KDO2-lipid IV(A). Dodecanoyl-[acyl-carrier protein] + KDO2-lipid IVA <=> Lauroyl-KDO2-lipid IV(A) + Acyl-carrier protein (R05146, EC 2.3.1.241). Catalysed by Kdo2-lipid IVA lauroyltransferase/acyltransferase: WPG_2848.
10. Lauroyl-KDO2-lipid IV(A) => KDO2-lipid A. Reaction R05075. No gene is listed for this step.

## Further reactions
D-Arabinose 5-phosphate => 3-Deoxy-D-manno-octulosonate 8-phosphate. 3-Deoxy-D-manno-octulosonate 8-phosphate + Orthophosphate <=> Phosphoenolpyruvate + D-Arabinose 5-phosphate + H2O (R03254, EC 2.5.1.55). Catalysed by 2-dehydro-3-deoxyphosphooctonate aldolase (KDO 8-P synthase): WPG_2391.
3-Deoxy-D-manno-octulosonate 8-phosphate => 3-Deoxy-D-manno-octulosonate. 3-Deoxy-D-manno-octulosonate 8-phosphate + H2O <=> 3-Deoxy-D-manno-octulosonate + Orthophosphate (R03350, EC 3.1.3.45). Catalysed by 3-deoxy-D-manno-octulosonate 8-phosphate phosphatase (KDO 8-P phosphatase): WPG_2715.
3-Deoxy-D-manno-octulosonate => CMP-3-deoxy-D-manno-octulosonate. CTP + 3-Deoxy-D-manno-octulosonate <=> Diphosphate + CMP-3-deoxy-D-manno-octulosonate (R03351, EC 2.7.7.38). Catalysed by 3-deoxy-manno-octulosonate cytidylyltransferase (CMP-KDO synthetase): WPG_2938.
Sedoheptulose 7-phosphate <=> D-glycero-beta-D-manno-Heptose 7-phosphate (R05645, EC 5.3.1.28). Catalysed by D-sedoheptulose 7-phosphate isomerase: WPG_0813.
Sedoheptulose 7-phosphate <=> D-glycero-alpha-D-manno-Heptose 7-phosphate (R09769, EC 5.3.1.28). Catalysed by D-sedoheptulose 7-phosphate isomerase: WPG_0813.
D-glycero-alpha-D-manno-Heptose 7-phosphate => D-glycero-alpha-D-manno-Heptose 1,7-bisphosphate. D-glycero-alpha-D-manno-Heptose 7-phosphate + ATP <=> D-glycero-alpha-D-manno-Heptose 1,7-bisphosphate + ADP (R09770, EC 2.7.1.168). Catalysed by D-glycero-alpha-D-manno-heptose-7-phosphate kinase: WPG_0814.
Octadecanoyl-[acyl-carrier protein] + H. pylori KDO2-lipid IVA <=> Stearoyl-KDO2-lipid IVA + Acyl-carrier protein (R12193, EC 2.3.1.-). Catalysed by Kdo2-lipid IVA lauroyltransferase/acyltransferase: WPG_2848.
D-Arabinose 5-phosphate <=> D-Ribulose 5-phosphate (R01530, EC 5.3.1.13). Catalysed by arabinose-5-phosphate isomerase: WPG_0150.
3-Deoxy-D-manno-octulosonyl-lipid IV(A) + CMP-3-deoxy-D-manno-octulosonate <=> Di[3-deoxy-D-manno-octulosonyl]-lipid IV(A) + CMP (R06285, EC 2.4.99.13). Catalysed by 3-deoxy-D-manno-octulosonic-acid transferase: WPG_0782.

## Other genes on the map
WPG_0283: LPS heptosyltransferase II [K02843; EC 2.4.99.24]
